Organism: Saccharomonospora piscinae. Proteins placed by automatic annotation (unreviewed entries).

Sub-pathway: 1,4-dihydroxy-2-naphthoate from chorismate
Step 2 of 7: 2-succinyl-5-enolpyruvyl-6-hydroxy-3-cyclohexene-1-carboxylic-acid synthase (EC 2.2.1.9). Genes: menD (B1813_15860, A0A1V9A1G2)
  isochorismate + 2-oxoglutarate + H(+) = 5-enolpyruvoyl-6-hydroxy-2-succinyl-cyclohex-3-ene-1-carboxylate + CO2 [RHEA:25593]
Step 4 of 7: o-succinylbenzoate synthase (EC 4.2.1.113). Genes: menC (B1813_06175, A0A1V9AAN2)
  (1R,6R)-6-hydroxy-2-succinyl-cyclohexa-2,4-diene-1-carboxylate = 2-succinylbenzoate + H2O [RHEA:10196]
Step 6 of 7: 1,4-dihydroxy-2-naphthoyl-CoA synthase (EC 4.1.3.36). Genes: menB (B1813_15855, A0A1V9A1R4)
  2-succinylbenzoyl-CoA + H(+) = 1,4-dihydroxy-2-naphthoyl-CoA + H2O [RHEA:26562]

Pathway: 1,4-dihydroxy-2-naphthoate biosynthesis (quinol/quinone metabolism) in Saccharomonospora piscinae.
